Pentose phosphate pathway in Neokomagataea tanensis AH13 NBRC 106556

Genome GCF_006542335.1 (Alphaproteobacteria); 6 of 8 orthologous groups present.

- Zwf, Glucose-6-phosphate dehydrogenase (COG0364; EC 1.1.1.49): D5366_RS01230 (WP_141491951.1, 487 aa)
- Pgl, 6-phosphogluconolactonase (COG0363; EC 3.1.1.31): D5366_RS08155 (WP_141493050.1, 251 aa), D5366_RS08980 (WP_141493185.1, 244 aa)
- Rpe, Ribulose-5-phosphate 3-epimerase (COG0036; EC 5.1.3.1): D5366_RS06925 (WP_141492849.1, 221 aa)
- RpiA, Ribose 5-phosphate isomerase A (COG0120; EC 5.3.1.6): D5366_RS08985 (WP_141493186.1, 234 aa)
- TktA, Transketolase (COG0021; EC 2.2.1.1): D5366_RS08960 (WP_141493181.1, 687 aa)
- TalB, Transaldolase (COG0176; EC 2.2.1.2): D5366_RS08965 (WP_141493182.1, 956 aa)
Not found in this genome: Gnd (COG0362), RpiB (COG0698)
